Estrogen signaling pathway - Tachyglossus aculeatus (Australian echidna)
KEGG pathway tacu04915
Organism: Tachyglossus aculeatus (Australian echidna) (Eukaryotes > Animals > Mammals > Monotremata)
Derived from the reference map by orthology, which does not show that the pathway is active here.
Only part of this genome's gene assignments is listed here.
Class: Organismal Systems > Endocrine system

[Interactions and regulation (reference wiring, genes placed by orthology)]
Estradiol-17beta binds ESR1.
SRC activates MMP2.
MMP2 activates HBEGF.
HBEGF activates HBEGF.
HBEGF activates EGFR.
EGFR activates SHC1/SHC2 and PIK3CB group (PIK3CB, PIK3CD, PIK3CA, PIK3R1, PIK3R2, 119939968 [PIK3R1_2_3]).
SHC1/SHC2 activates GRB2.
GRB2 activates SOS1/SOS2.
SOS1/SOS2 activates HRAS/KRAS/NRAS.
HRAS/KRAS/NRAS activates RAF1.
RAF1 activates MAP2K1/MAP2K2.
MAP2K1/MAP2K2 activates MAPK3.
MAPK3 activates ESR1 and CREB1 group (CREB1, ATF2, ATF4, CREB3, CREB3L2, CREB3L1, CREB3L4, CREB3L3, CREB5, ATF6B) by phosphorylation.
ESR1 binds FOS/JUN/SP1.
PIK3CB group indirectly activates AKT1/AKT3/AKT2.
Estradiol-17beta activates GPER1.
The complex of NCOA1/NCOA2/NCOA3 + ESR1 induces expression of BCL2, EBAG9, 119934098 [KRT1]/119934314 [KRT1], CTSD, PGR and GREB1.
The complex of NCOA1/NCOA2/NCOA3 + ESR1 induces expression of PGR, TGFA and RARA.
ADCY1 group (ADCY1, ADCY2, ADCY3, ADCY4, ADCY5, ADCY6, ADCY7, ADCY8, ADCY9) activates 3',5'-Cyclic AMP.
3',5'-Cyclic AMP activates PRKACB/PRKACA.
PRKACB/PRKACA inhibits RAF1.
4-Aminobutanoate activates GABBR1/GABBR2.
GABBR1/GABBR2 activates GNAI1 group (GNAI1, GNAI3, GNAI2, GNAO1).
GNAI1 group activates KCNJ3 group (KCNJ3, KCNJ6, KCNJ9, KCNJ5).
OPRM1 activates GNAI1 group.
GRM1 activates GNAQ.
GNAQ activates PLCB2 group (PLCB2, PLCB1, PLCB4, PLCB3).
PLCB2 group activates Diacylglycerol and D-myo-Inositol 1,4,5-trisphosphate.
D-myo-Inositol 1,4,5-trisphosphate activates ITPR1/ITPR2/ITPR3.
Diacylglycerol activates PRKCD.
PRKCD activates ADCY1 group.
PRKACB/PRKACA inhibits KCNJ3 group.
PRKACB/PRKACA activates CREB1 group by phosphorylation.
Calcium cation activates CALM1 group (CALM1, CALM2, CALM3, CALML4, 119920928 [CALM], 119921013 [CALM]).
CALM1 group activates NOS3.
NOS3 activates Nitric oxide.
Nitric oxide activates CREB1 group.
Estradiol-17beta activates ESR1.
ESR1 activates SRC.
SRC activates PIK3CB group and HRAS/KRAS/NRAS.
AKT1/AKT3/AKT2 activates NOS3.

[Genes]
PIK3CB (119925316): phosphatidylinositol-4,5-bisphosphate 3-kinase catalytic subunit alpha/beta/delta [K00922; EC 2.7.1.153]
PIK3CD (119928657): phosphatidylinositol-4,5-bisphosphate 3-kinase catalytic subunit alpha/beta/delta [K00922; EC 2.7.1.153]
PIK3CA (119950473): phosphatidylinositol-4,5-bisphosphate 3-kinase catalytic subunit alpha/beta/delta [K00922; EC 2.7.1.153]
CTSD (119943640): cathepsin D [K01379; EC 3.4.23.5]
MMP2 (119935057): matrix metalloproteinase-2 (gelatinase A) [K01398; EC 3.4.24.24]
BCL2 (119948810): apoptosis regulator Bcl-2 [K02161]
119920928: calmodulin [K02183]
119921013: calmodulin [K02183]
CALM1 (119927533): calmodulin [K02183]
CALM2 (119932203): calmodulin [K02183]
CALM3 (119945714): calmodulin [K02183]
CALML4 (119945936): calmodulin [K02183]
119939968: phosphoinositide-3-kinase regulatory subunit alpha/beta/delta [K02649]
PIK3R1 (119944606): phosphoinositide-3-kinase regulatory subunit alpha/beta/delta [K02649]
PIK3R2 (119950141): phosphoinositide-3-kinase regulatory subunit alpha/beta/delta [K02649]
HRAS (119943939): GTPase HRas [K02833]
SOS1 (119919742): son of sevenless [K03099]
SOS2 (119936718): son of sevenless [K03099]
119947300: heat shock 70 kDa protein 1A [K03283]
119948181: LOW QUALITY PROTEIN: heat shock cognate 71 kDa protein-like [K03283]
HSP90AA1 (119924523): molecular chaperone HtpG [K04079]
HSP90AB1 (119940694): molecular chaperone HtpG [K04079]
OPRM1 (119946931): mu-type opioid receptor [K04215]
GPER1 (119942877): G-protein coupled estrogen receptor 1 [K04246]
PRKACB (119927388): protein kinase A [K04345; EC 2.7.11.11]
PRKACA (119950232): protein kinase A [K04345; EC 2.7.11.11]
EGFR (119940123): epidermal growth factor receptor [K04361; EC 2.7.10.1]
GRB2 (119921987): growth factor receptor-bound protein 2 [K04364]
RAF1 (119950321): RAF proto-oncogene serine/threonine-protein kinase [K04366; EC 2.7.11.1]
MAP2K1 (119946061): mitogen-activated protein kinase kinase 1 [K04368; EC 2.7.12.2]
MAP2K2 (119949207): mitogen-activated protein kinase kinase 2 [K04369; EC 2.7.12.2]
MAPK3 (119942057): mitogen-activated protein kinase 1/3 [K04371; EC 2.7.11.24]
ATF4 (119937182): cyclic AMP-dependent transcription factor ATF-4 [K04374]
FOS (119925518): proto-oncogene protein c-fos [K04379]
JUN (119933602): transcription factor AP-1 [K04448]
ATF2 (119932164): cyclic AMP-dependent transcription factor ATF-2 [K04450]
AKT1 (119920101): RAC serine/threonine-protein kinase [K04456; EC 2.7.11.1]
AKT3 (119940742): RAC serine/threonine-protein kinase [K04456; EC 2.7.11.1]
AKT2 (119945990): RAC serine/threonine-protein kinase [K04456; EC 2.7.11.1]
GNAO1 (119934006): guanine nucleotide-binding protein G(o) subunit alpha [K04534]
GRM1 (119941817): metabotropic glutamate receptor 1 [K04603]
GABBR1 (119923144): gamma-aminobutyric acid type B receptor [K04615]
GABBR2 (119948805): gamma-aminobutyric acid type B receptor [K04615]
GNAI1 (119920815): guanine nucleotide-binding protein G(i) subunit alpha [K04630]
GNAI3 (119930569): guanine nucleotide-binding protein G(i) subunit alpha [K04630]
GNAI2 (119950279): guanine nucleotide-binding protein G(i) subunit alpha [K04630]
GNAQ (119947837): guanine nucleotide-binding protein G(q) subunit alpha [K04634]
SP1 (119933368): transcription factor Sp1 [K04684]
ITPR1 (119950461): inositol 1,4,5-triphosphate receptor type 1 [K04958]
ITPR2 (119940443): inositol 1,4,5-triphosphate receptor type 2 [K04959]
ITPR3 (119930914): inositol 1,4,5-triphosphate receptor type 3 [K04960]
KCNJ3 (119932254): potassium inwardly-rectifying channel subfamily J member 3 [K04997]
KCNJ5 (119935218): potassium inwardly-rectifying channel subfamily J member 5 [K04999]
KCNJ6 (119940366): potassium inwardly-rectifying channel subfamily J member 6 [K05000]
KCNJ9 (119947126): potassium inwardly-rectifying channel subfamily J member 9 [K05002]
SRC (119931526): tyrosine-protein kinase Src [K05704; EC 2.7.10.2]
PLCB2 (119920804): phosphatidylinositol phospholipase C, beta [K05858; EC 3.1.4.11]
PLCB1 (119932112): phosphatidylinositol phospholipase C, beta [K05858; EC 3.1.4.11]
PLCB4 (119932274): phosphatidylinositol phospholipase C, beta [K05858; EC 3.1.4.11]
PLCB3 (119943647): phosphatidylinositol phospholipase C, beta [K05858; EC 3.1.4.11]
CREB1 (119945405): cyclic AMP-responsive element-binding protein 1 [K05870]
PRKCD (119919973): novel protein kinase C delta type [K06068; EC 2.7.11.13]
SHC1 (119947308): SHC-transforming protein 1 [K06279]
119934098: keratin, type I cytoskeletal 15-like [K07604]
119934314: keratin, type I cytoskeletal 28-like [K07604]
KRAS (119948840): GTPase KRas [K07827]
NRAS (119930533): GTPase NRas [K07828]
ADCY1 (119940015): adenylate cyclase 1 [K08041; EC 4.6.1.1]
ADCY2 (119948923): adenylate cyclase 2 [K08042; EC 4.6.1.1]
ADCY3 (119949275): adenylate cyclase 3 [K08043; EC 4.6.1.1]
ADCY4 (119920895): adenylate cyclase 4 [K08044; EC 4.6.1.1]
ADCY5 (119932261): adenylate cyclase 5 [K08045; EC 4.6.1.1]
ADCY6 (119933229): adenylate cyclase 6 [K08046; EC 4.6.1.1]
ADCY7 (119934308): adenylate cyclase 7 [K08047; EC 4.6.1.1]
ADCY8 (119940268): adenylate cyclase 8 [K08048; EC 4.6.1.1]
ADCY9 (119942302): adenylate cyclase 9 [K08049; EC 4.6.1.1]
HBEGF (119949609): heparin-binding EGF-like growth factor [K08523]
RARA (119934848): retinoic acid receptor alpha [K08527]
ESR1 (119946409): estrogen receptor alpha [K08550]
PGR (119941302): progesterone receptor [K08556]
TGFA (119928651): transforming growth factor, alpha [K08774]
CREB5 (119944930): cyclic AMP-responsive element-binding protein 5 [K09047]
CREB3 (119922901): cyclic AMP-responsive element-binding protein 3 [K09048]
CREB3L2 (119933643): cyclic AMP-responsive element-binding protein 3 [K09048]
CREB3L1 (119943363): cyclic AMP-responsive element-binding protein 3 [K09048]
CREB3L4 (119947006): cyclic AMP-responsive element-binding protein 3 [K09048]
CREB3L3 (119949635): cyclic AMP-responsive element-binding protein 3 [K09048]
ATF6B (119947052): cyclic AMP-dependent transcription factor ATF-6 beta [K09049]
NCOA1 (119949242): nuclear receptor coactivator 1 [K09101; EC 2.3.1.48]
HSP90B1 (119936750): heat shock protein 90kDa beta [K09487]
FKBP5 (119930762): FK506-binding protein 4/5 [K09571; EC 5.2.1.8]
FKBP4 (119946625): FK506-binding protein 4/5 [K09571; EC 5.2.1.8]
NCOA2 (119945382): nuclear receptor coactivator 2 [K11255]
NCOA3 (119931650): nuclear receptor coactivator 3 [K11256; EC 2.3.1.48]
NOS3 (119936164): nitric-oxide synthase, endothelial [K13242; EC 1.14.13.39]
SHC2 (119950507): SHC-transforming protein 2 [K17447]
EBAG9 (119927037): estrogen receptor-binding fragment-associated gene 9 protein [K22455]
GREB1 (119926041): growth regulating estrogen receptor binding 1 [K27477]
